Pathway: Porphyrin metabolism - Deinococcus peraridilitoris
KEGG pathway dpd00860
Organism: Deinococcus peraridilitoris (Prokaryotes > Bacteria > Deinococcota > Deinococcus)
Derived from the reference map by orthology, which does not show that the pathway is active here.
Only part of this genome's gene assignments is listed here.
Class: Metabolism > Metabolism of cofactors and vitamins

Porphyrins are a group of chemical compounds with the backbone ring structure consisting of four linked pyrrole units. Metal complexes of porphyrins, as well as those of corrinoids with the one-carbon shorter ring structure, play important biological roles. They include iron-containing heme, magnesium-containing chlorophyll, nickel-containing coenzyme F430 and cobalt-containing cobamide (such as vitamin B12 coenzyme) as shown in this map.

Reactions
  (S)-4-Amino-5-oxopentanoate => 5-Aminolevulinate. 5-Aminolevulinate <=> (S)-4-Amino-5-oxopentanoate (R02272, EC 5.4.3.8). Catalysed by glutamate-1-semialdehyde 2,1-aminomutase: Deipe_1025.
  N1-(5-Phospho-alpha-D-ribosyl)-5,6-dimethylbenzimidazole => alpha-Ribazole. N1-(5-Phospho-alpha-D-ribosyl)-5,6-dimethylbenzimidazole + H2O <=> alpha-Ribazole + Orthophosphate (R04594, EC 3.1.3.73). Catalysed by alpha-ribazole phosphatase: Deipe_0604.
  Siroheme => 12,18-Didecarboxysiroheme. Siroheme <=> 12,18-Didecarboxysiroheme + 2 CO2 (R12000, EC 4.1.1.111). Catalysed by siroheme decarboxylase: Deipe_1366.

Modules complete in this genome
  Cobalamin biosynthesis, cobyrinate a,c-diamide => cobalamin (M00122)
